Nucleotides in Meiothermus chliarophilus DSM 9957
Subsystem of EMBL GEMs Meiothermus chliarophilus DSM 9957, a genome-scale metabolic model of Meiothermus chliarophilus DSM 9957. It holds 3 reactions and 3 genes.
The model file names no subsystems; reactions are grouped by the subsystem or pathway that their identifiers have in BiGG, VMH, KEGG or MetaCyc, so a group may be only a fragment of its pathway.

reaction | equation | compartment | EC | gene rule | PMID
Adenylate kinase (d form) | DAMP + DATP <-> 2 DADP | cytosol | - | WP_027892156.1 | -
Nucleoside-diphosphate kinase (ATP dIDP) | ATP + DIDP -> ADP + DITP | cytosol | 2.7.4.6 | WP_027892239.1 | -
Sulfate adenylyltransferase | ATP + H+ + Sulfate -> Adenosine 5'-phosphosulfate + Diphosphate | cytosol | 2.7.7.4 | WP_027892447.1 | -